Valine, leucine and isoleucine degradation - Oceaniradius stylonematis
KEGG pathway ost00280
Organism: Oceaniradius stylonematis (Prokaryotes > Bacteria > Alphaproteobacteria > Oceaniradius)
Derived from the reference map by orthology, which does not show that the pathway is active here.
Class: Metabolism > Amino acid metabolism

[Leucine degradation, leucine => acetoacetate + acetyl-CoA (module M00036, complete in this genome)]
1. L-Leucine <=> 4-Methyl-2-oxopentanoate. L-Leucine + 2-Oxoglutarate <=> 4-Methyl-2-oxopentanoate + L-Glutamate (R01090, EC 2.6.1.42). Catalysed by branched-chain amino acid aminotransferase: ABWH87_04195, ABWH87_12605.
2. 4-Methyl-2-oxopentanoate + Enzyme N6-(lipoyl)lysine => [Dihydrolipoyllysine-residue (2-methylpropanoyl)transferase] S-(3-methylbutanoyl)dihydrolipoyllysine. 4-Methyl-2-oxopentanoate + Thiamin diphosphate <=> 3-Methyl-1-hydroxybutyl-ThPP + CO2 (R07601, EC 1.2.4.4). Catalysed by 2-oxoisovalerate dehydrogenase E1 component subunit alpha: ABWH87_03085; 2-oxoisovalerate dehydrogenase E1 component subunit beta: ABWH87_03080; 2-oxoisovalerate dehydrogenase E1 component: pdhA (ABWH87_13245). Then: 3-Methyl-1-hydroxybutyl-ThPP + Enzyme N6-(lipoyl)lysine <=> [Dihydrolipoyllysine-residue (2-methylpropanoyl)transferase] S-(3-methylbutanoyl)dihydrolipoyllysine + Thiamin diphosphate (R07602, EC 1.2.4.4). Catalysed by 2-oxoisovalerate dehydrogenase E1 component subunit alpha: ABWH87_03085; 2-oxoisovalerate dehydrogenase E1 component subunit beta: ABWH87_03080; 2-oxoisovalerate dehydrogenase E1 component: pdhA.
3. [Dihydrolipoyllysine-residue (2-methylpropanoyl)transferase] S-(3-methylbutanoyl)dihydrolipoyllysine => 3-Methylbutanoyl-CoA + Enzyme N6-(dihydrolipoyl)lysine. 3-Methylbutanoyl-CoA + Enzyme N6-(dihydrolipoyl)lysine <=> CoA + [Dihydrolipoyllysine-residue (2-methylpropanoyl)transferase] S-(3-methylbutanoyl)dihydrolipoyllysine (R04097, EC 2.3.1.168). Catalysed by 2-oxoisovalerate dehydrogenase E2 component (dihydrolipoyl transacylase): ABWH87_03075.
4. Enzyme N6-(dihydrolipoyl)lysine => Enzyme N6-(lipoyl)lysine. Enzyme N6-(dihydrolipoyl)lysine + NAD+ <=> Enzyme N6-(lipoyl)lysine + NADH + H+ (R07618, EC 1.8.1.4). Catalysed by dihydrolipoyl dehydrogenase: lpdA (ABWH87_03070), lpdA (ABWH87_08830), lpdA (ABWH87_15860).
5. From the product of step 3: 3-Methylbutanoyl-CoA => 3-Methylcrotonyl-CoA. 3-Methylbutanoyl-CoA + FAD <=> 3-Methylcrotonyl-CoA + FADH2 (R04095, EC 1.3.8.4, 1.3.8.7). Catalysed by acyl-CoA dehydrogenase: ABWH87_06560, ABWH87_13140; isovaleryl-CoA dehydrogenase: ABWH87_07585.
6. 3-Methylcrotonyl-CoA => 3-Methylglutaconyl-CoA. ATP + 3-Methylcrotonyl-CoA + HCO3- <=> ADP + Orthophosphate + 3-Methylglutaconyl-CoA (R04138, EC 6.4.1.4). Catalysed by 3-methylcrotonyl-CoA carboxylase alpha subunit: ABWH87_07605; 3-methylcrotonyl-CoA carboxylase beta subunit: ABWH87_07600.
7. 3-Methylglutaconyl-CoA <=> (S)-3-Hydroxy-3-methylglutaryl-CoA. (S)-3-Hydroxy-3-methylglutaryl-CoA <=> 3-Methylglutaconyl-CoA + H2O (R02085, EC 4.2.1.18). Catalysed by methylglutaconyl-CoA hydratase: ABWH87_07615.
8. (S)-3-Hydroxy-3-methylglutaryl-CoA => Acetoacetate. (S)-3-Hydroxy-3-methylglutaryl-CoA <=> Acetyl-CoA + Acetoacetate (R01360, EC 4.1.3.4). Catalysed by hydroxymethylglutaryl-CoA lyase: ABWH87_10355.

[Propanoyl-CoA metabolism, propanoyl-CoA => succinyl-CoA (module M00741, complete in this genome)]
1. Propanoyl-CoA => (S)-Methylmalonyl-CoA. ATP + Propanoyl-CoA + HCO3- <=> ADP + Orthophosphate + (S)-Methylmalonyl-CoA (R01859, EC 6.4.1.3). Catalysed by propionyl-CoA carboxylase alpha subunit: ABWH87_09065; propionyl-CoA carboxylase beta subunit: ABWH87_07880.
2. (S)-Methylmalonyl-CoA <=> (R)-Methylmalonyl-CoA. (R)-Methylmalonyl-CoA <=> (S)-Methylmalonyl-CoA (R02765, EC 5.1.99.1). Catalysed by methylmalonyl-CoA/ethylmalonyl-CoA epimerase: mce (ABWH87_05860).
3. (R)-Methylmalonyl-CoA <=> Succinyl-CoA (R00833, EC 5.4.99.2). Catalysed by methylmalonyl-CoA mutase: scpA (ABWH87_11355).

[Further reactions]
* 3-Methyl-2-oxobutanoic acid + Thiamin diphosphate => 2-Methyl-1-hydroxypropyl-ThPP. 3-Methyl-2-oxobutanoic acid + Thiamin diphosphate <=> 2-Methyl-1-hydroxypropyl-ThPP + CO2 (R07599, EC 1.2.4.4). Catalysed by 2-oxoisovalerate dehydrogenase E1 component subunit alpha: ABWH87_03085; 2-oxoisovalerate dehydrogenase E1 component subunit beta: ABWH87_03080; 2-oxoisovalerate dehydrogenase E1 component: pdhA.
* 2-Methyl-1-hydroxypropyl-ThPP + Enzyme N6-(lipoyl)lysine <=> [Dihydrolipoyllysine-residue (2-methylpropanoyl)transferase] S-(2-methylpropanoyl)dihydrolipoyllysine + Thiamin diphosphate (R07600, EC 1.2.4.4). Catalysed by 2-oxoisovalerate dehydrogenase E1 component subunit alpha: ABWH87_03085; 2-oxoisovalerate dehydrogenase E1 component subunit beta: ABWH87_03080; 2-oxoisovalerate dehydrogenase E1 component: pdhA.
* (S)-3-Methyl-2-oxopentanoic acid + Thiamin diphosphate => 2-Methyl-1-hydroxybutyl-ThPP. (S)-3-Methyl-2-oxopentanoic acid + Thiamin diphosphate <=> 2-Methyl-1-hydroxybutyl-ThPP + CO2 (R07603, EC 1.2.4.4). Catalysed by 2-oxoisovalerate dehydrogenase E1 component subunit alpha: ABWH87_03085; 2-oxoisovalerate dehydrogenase E1 component subunit beta: ABWH87_03080; 2-oxoisovalerate dehydrogenase E1 component: pdhA.
* Enzyme N6-(lipoyl)lysine + 2-Methyl-1-hydroxybutyl-ThPP => [Dihydrolipoyllysine-residue (2-methylpropanoyl)transferase] S-(2-methylbutanoyl)dihydrolipoyllysine + Thiamin diphosphate. 2-Methyl-1-hydroxybutyl-ThPP + Enzyme N6-(lipoyl)lysine <=> [Dihydrolipoyllysine-residue (2-methylpropanoyl)transferase] S-(2-methylbutanoyl)dihydrolipoyllysine + Thiamin diphosphate (R07604, EC 1.2.4.4). Catalysed by 2-oxoisovalerate dehydrogenase E1 component subunit alpha: ABWH87_03085; 2-oxoisovalerate dehydrogenase E1 component subunit beta: ABWH87_03080; 2-oxoisovalerate dehydrogenase E1 component: pdhA.
* [Dihydrolipoyllysine-residue (2-methylpropanoyl)transferase] S-(2-methylbutanoyl)dihydrolipoyllysine => (S)-2-Methylbutanoyl-CoA + Enzyme N6-(dihydrolipoyl)lysine. (S)-2-Methylbutanoyl-CoA + Enzyme N6-(dihydrolipoyl)lysine <=> CoA + [Dihydrolipoyllysine-residue (2-methylpropanoyl)transferase] S-(2-methylbutanoyl)dihydrolipoyllysine (R03174, EC 2.3.1.168). Catalysed by 2-oxoisovalerate dehydrogenase E2 component (dihydrolipoyl transacylase): ABWH87_03075.
* (S)-2-Methylbutanoyl-CoA => 2-Methylbut-2-enoyl-CoA. (S)-2-Methylbutanoyl-CoA + Acceptor <=> 2-Methylbut-2-enoyl-CoA + Reduced acceptor (R03172, EC 1.3.8.7). Catalysed by acyl-CoA dehydrogenase: ABWH87_06560, ABWH87_13140.
* 2-Methylbut-2-enoyl-CoA => (2S,3S)-3-Hydroxy-2-methylbutanoyl-CoA. (2S,3S)-3-Hydroxy-2-methylbutanoyl-CoA <=> 2-Methylbut-2-enoyl-CoA + H2O (R04204, EC 4.2.1.17). Catalysed by enoyl-CoA hydratase: ABWH87_02290; 3-hydroxyacyl-CoA dehydrogenase / enoyl-CoA hydratase / 3-hydroxybutyryl-CoA epimerase: ABWH87_00420.
* (2S,3S)-3-Hydroxy-2-methylbutanoyl-CoA <=> 2-Methylacetoacetyl-CoA. (2S,3S)-3-Hydroxy-2-methylbutanoyl-CoA + NAD+ <=> 2-Methylacetoacetyl-CoA + NADH + H+ (R04203, EC 1.1.1.35). Catalysed by 3-hydroxyacyl-CoA dehydrogenase / enoyl-CoA hydratase / 3-hydroxybutyryl-CoA epimerase: ABWH87_00420.
* Acetyl-CoA <=> Acetoacetyl-CoA. 2 Acetyl-CoA <=> CoA + Acetoacetyl-CoA (R00238, EC 2.3.1.9). Catalysed by acetyl-CoA C-acetyltransferase: ABWH87_00425, ABWH87_01270, ABWH87_03035, ABWH87_15735, ABWH87_16435.
* [Dihydrolipoyllysine-residue (2-methylpropanoyl)transferase] S-(2-methylpropanoyl)dihydrolipoyllysine => 2-Methylpropanoyl-CoA + Enzyme N6-(dihydrolipoyl)lysine. 2-Methylpropanoyl-CoA + Enzyme N6-(dihydrolipoyl)lysine <=> CoA + [Dihydrolipoyllysine-residue (2-methylpropanoyl)transferase] S-(2-methylpropanoyl)dihydrolipoyllysine (R02662, EC 2.3.1.168). Catalysed by 2-oxoisovalerate dehydrogenase E2 component (dihydrolipoyl transacylase): ABWH87_03075.
* 2-Methylpropanoyl-CoA => 2-Methylprop-2-enoyl-CoA. 2-Methylpropanoyl-CoA + Acceptor <=> 2-Methylprop-2-enoyl-CoA + Reduced acceptor (R02661, EC 1.3.8.7). Catalysed by acyl-CoA dehydrogenase: ABWH87_06560, ABWH87_13140.
* 2-Methylprop-2-enoyl-CoA => (S)-3-Hydroxyisobutyryl-CoA. 2-Methylprop-2-enoyl-CoA + H2O <=> (S)-3-Hydroxyisobutyryl-CoA (R04224, EC 4.2.1.17). Catalysed by enoyl-CoA hydratase: ABWH87_02290; 3-hydroxyacyl-CoA dehydrogenase / enoyl-CoA hydratase / 3-hydroxybutyryl-CoA epimerase: ABWH87_00420.
* (S)-3-Hydroxyisobutyrate <=> (S)-Methylmalonate semialdehyde. (S)-3-Hydroxyisobutyrate + NAD+ <=> (S)-Methylmalonate semialdehyde + NADH + H+ (R05066, EC 1.1.1.31). Catalysed by 3-hydroxyisobutyrate dehydrogenase: mmsB (ABWH87_03100), ABWH87_14715.
* (S)-Methylmalonate semialdehyde => Methylmalonate. (S)-Methylmalonate semialdehyde + NAD+ + H2O <=> Methylmalonate + NADH + H+ (R03869, EC 1.2.1.3). Catalysed by aldehyde dehydrogenase (NAD+): ABWH87_00615, ABWH87_02200, ABWH87_02880, ABWH87_03175, ABWH87_14710.
* 3-Methylcrotonyl-CoA <=> 3-Hydroxyisovaleryl-CoA. 3-Hydroxyisovaleryl-CoA <=> 3-Methylcrotonyl-CoA + H2O (R04137, EC 4.2.1.17). Catalysed by enoyl-CoA hydratase: ABWH87_02290; 3-hydroxyacyl-CoA dehydrogenase / enoyl-CoA hydratase / 3-hydroxybutyryl-CoA epimerase: ABWH87_00420.
* Acetoacetate => Acetoacetyl-CoA. ATP + Acetoacetate + CoA <=> AMP + Diphosphate + Acetoacetyl-CoA (R01357, EC 6.2.1.16). Catalysed by acetoacetyl-CoA synthetase: ABWH87_00890.
* L-Valine <=> 3-Methyl-2-oxobutanoic acid. L-Valine + 2-Oxoglutarate <=> 3-Methyl-2-oxobutanoic acid + L-Glutamate (R01214, EC 2.6.1.42). Catalysed by branched-chain amino acid aminotransferase: ABWH87_04195, ABWH87_12605.
* 2-Methyl-3-oxopropanoate => Propanoyl-CoA. 2-Methyl-3-oxopropanoate + CoA + NAD+ <=> Propanoyl-CoA + CO2 + NADH + H+ (R00922, EC 1.2.1.27). Catalysed by malonate-semialdehyde dehydrogenase (acetylating) / methylmalonate-semialdehyde dehydrogenase: ABWH87_03125, ABWH87_10695.
* L-Isoleucine <=> (S)-3-Methyl-2-oxopentanoic acid. L-Isoleucine + 2-Oxoglutarate <=> (S)-3-Methyl-2-oxopentanoic acid + L-Glutamate (R02199, EC 2.6.1.42). Catalysed by branched-chain amino acid aminotransferase: ABWH87_04195, ABWH87_12605.
* L-3-Aminoisobutanoate <=> (S)-Methylmalonate semialdehyde. L-Alanine + (S)-Methylmalonate semialdehyde <=> Pyruvate + L-3-Aminoisobutanoate (R04187, EC 2.6.1.18). Catalysed by beta-alanine--pyruvate transaminase: ABWH87_11070.

[Other genes on the map]
* ABWH87_09720

[Modules complete in this genome]
* Leucine degradation, leucine => acetoacetate + acetyl-CoA (M00036)
* Propanoyl-CoA metabolism, propanoyl-CoA => succinyl-CoA (M00741)
